IMP biosynthesis via de novo pathway in Roseivivax jejudonensis

Class: Purine metabolism. Proteins placed by automatic annotation (unreviewed entries).

Sub-pathway: IMP from 5-formamido-1-(5-phospho-D-ribosyl)imidazole-4-carboxamide
Step 1 of 1: IMP cyclohydrolase (EC 3.5.4.10); phosphoribosylaminoimidazolecarboxamide formyltransferase (EC 2.1.2.3). Genes: purH (ROJ8625_03078, A0A1X6ZSU7)
  IMP + H2O = 5-formamido-1-(5-phospho-D-ribosyl)imidazole-4-carboxamide [RHEA:18445]
  (6R)-10-formyltetrahydrofolate + 5-amino-1-(5-phospho-beta-D-ribosyl)imidazole-4-carboxamide = 5-formamido-1-(5-phospho-D-ribosyl)imidazole-4-carboxamide + (6S)-5,6,7,8-tetrahydrofolate [RHEA:22192]

Sub-pathway: N(1)-(5-phospho-D-ribosyl)glycinamide from 5-phospho-alpha-D-ribose 1-diphosphate
Step 1 of 2: amidophosphoribosyltransferase (EC 2.4.2.14). Genes: purF (ROJ8625_01799, A0A1X6Z285)
  5-phospho-beta-D-ribosylamine + L-glutamate + diphosphate = 5-phospho-alpha-D-ribose 1-diphosphate + L-glutamine + H2O [RHEA:14905]
Step 2 of 2: phosphoribosylamine--glycine ligase (EC 6.3.4.13). Genes: purD (ROJ8625_03953, A0A1X7A9A1)
  5-phospho-beta-D-ribosylamine + glycine + ATP = N(1)-(5-phospho-beta-D-ribosyl)glycinamide + ADP + phosphate + H(+) [RHEA:17453]

Sub-pathway: N(2)-formyl-N(1)-(5-phospho-D-ribosyl)glycinamide from N(1)-(5-phospho-D-ribosyl)glycinamide (10-formyl THF route)
Step 1 of 1: phosphoribosylglycinamide formyltransferase 1 (EC 2.1.2.2). Genes: purN (ROJ8625_01926, A0A1X6Z4V4)
  N(1)-(5-phospho-beta-D-ribosyl)glycinamide + (6R)-10-formyltetrahydrofolate = N(2)-formyl-N(1)-(5-phospho-beta-D-ribosyl)glycinamide + (6S)-5,6,7,8-tetrahydrofolate + H(+) [RHEA:15053]

Sub-pathway: 5-amino-1-(5-phospho-D-ribosyl)imidazole from N(2)-formyl-N(1)-(5-phospho-D-ribosyl)glycinamide
Step 1 of 2: phosphoribosylformylglycinamidine synthase (EC 6.3.5.3). Genes: purS (ROJ8625_01657, A0A1X6Z0K1), purL (ROJ8625_01777, A0A1X6Z201)
  N(2)-formyl-N(1)-(5-phospho-beta-D-ribosyl)glycinamide + L-glutamine + ATP + H2O = 2-formamido-N(1)-(5-O-phospho-beta-D-ribosyl)acetamidine + L-glutamate + ADP + phosphate + H(+) [RHEA:17129]
Step 1 of 2: phosphoribosylformylglycinamidine synthase (EC 6.3.5.3); glutaminase (EC 3.5.1.2). Genes: purQ (ROJ8625_01656, A0A1X6Z2E1)
  N(2)-formyl-N(1)-(5-phospho-beta-D-ribosyl)glycinamide + L-glutamine + ATP + H2O = 2-formamido-N(1)-(5-O-phospho-beta-D-ribosyl)acetamidine + L-glutamate + ADP + phosphate + H(+) [RHEA:17129]
  L-glutamine + H2O = L-glutamate + NH4(+) [RHEA:15889]
Step 2 of 2: phosphoribosylformylglycinamidine cyclo-ligase (EC 6.3.3.1). Genes: purM (ROJ8625_01927, A0A1X6Z4Q9)
  2-formamido-N(1)-(5-O-phospho-beta-D-ribosyl)acetamidine + ATP = 5-amino-1-(5-phospho-beta-D-ribosyl)imidazole + ADP + phosphate + H(+) [RHEA:23032]

Sub-pathway: 5-amino-1-(5-phospho-D-ribosyl)imidazole-4-carboxylate from 5-amino-1-(5-phospho-D-ribosyl)imidazole (N5-CAIR route)
Step 1 of 2: 5-(carboxyamino)imidazole ribonucleotide synthase (EC 6.3.4.18). Genes: purK (ROJ8625_00444, A0A1X6Y8V7)
  5-amino-1-(5-phospho-beta-D-ribosyl)imidazole + hydrogencarbonate + ATP = 5-carboxyamino-1-(5-phospho-D-ribosyl)imidazole + ADP + phosphate + 2 H(+) [RHEA:19317]
Step 2 of 2: 5-(carboxyamino)imidazole ribonucleotide mutase (EC 5.4.99.18). Genes: purE (ROJ8625_00443, A0A1X6Y8H3)
  5-carboxyamino-1-(5-phospho-D-ribosyl)imidazole + H(+) = 5-amino-1-(5-phospho-D-ribosyl)imidazole-4-carboxylate [RHEA:13193]

Sub-pathway: 5-amino-1-(5-phospho-D-ribosyl)imidazole-4-carboxamide from 5-amino-1-(5-phospho-D-ribosyl)imidazole-4-carboxylate
Step 1 of 2: phosphoribosylaminoimidazolesuccinocarboxamide synthase (EC 6.3.2.6). Genes: purC (ROJ8625_01658, A0A1X6Z0C4)
  5-amino-1-(5-phospho-D-ribosyl)imidazole-4-carboxylate + L-aspartate + ATP = (2S)-2-[5-amino-1-(5-phospho-beta-D-ribosyl)imidazole-4-carboxamido]succinate + ADP + phosphate + 2 H(+) [RHEA:22628]
Step 2 of 2: adenylosuccinate lyase (EC 4.3.2.2). Genes: purB (ROJ8625_01364, A0A1X6YT79)
  N(6)-(1,2-dicarboxyethyl)-AMP = fumarate + AMP [RHEA:16853]
  (2S)-2-[5-amino-1-(5-phospho-beta-D-ribosyl)imidazole-4-carboxamido]succinate = 5-amino-1-(5-phospho-beta-D-ribosyl)imidazole-4-carboxamide + fumarate [RHEA:23920]
